S-adenosyl-L-methionine biosynthesis in Rhodococcus rhodnii LMG 5362

Class: Amino-acid biosynthesis. Proteins placed by automatic annotation (unreviewed entries).

Sub-pathway: S-adenosyl-L-methionine from L-methionine
Step 1 of 1: methionine adenosyltransferase (EC 2.5.1.6). Genes: metK (Rrhod_2844, R7WKV7)
  L-methionine + ATP + H2O = S-adenosyl-L-methionine + phosphate + diphosphate [RHEA:21080]
